MapMan bin: Cell wall organisation > cell wall proteins > hydroxyproline-rich glycoprotein activities
Species: Vaccinium macrocarpon
Database: MapMan bin assignment (PLAZA 5.0)
Identifier: 21.4.1
Parent bin: Cell wall organisation > cell wall proteins
Child terms with annotated genes: Cell wall organisation > cell wall proteins > hydroxyproline-rich glycoprotein activities > arabinogalactan-protein activities (27); Cell wall organisation > cell wall proteins > hydroxyproline-rich glycoprotein activities > extensin activities (7)

Cell wall organisation > cell wall proteins > hydroxyproline-rich glycoprotein activities > arabinogalactan-protein activities (27):
vmacro01816, vmacro02593, vmacro03186, vmacro03426, vmacro04114, vmacro04216, vmacro06585, vmacro07491, vmacro07888, vmacro07982, vmacro10302, vmacro10335, vmacro10627, vmacro11455, vmacro11588, vmacro12080, vmacro13382, vmacro14909, vmacro15354, vmacro16575, vmacro19085, vmacro19332, vmacro19921, vmacro20674, vmacro20998,
vmacro22465, vmacro22466

Cell wall organisation > cell wall proteins > hydroxyproline-rich glycoprotein activities > extensin activities (7):
- vmacro05911
- vmacro23068
- vmacro20728
- vmacro00095
- vmacro08362
- vmacro21624
- vmacro05915
